MapMan bin: Protein modification > phosphorylation > CK protein kinase superfamily
Species: Miscanthus sinensis
Database: MapMan bin assignment (PLAZA 5.0)
Identifier: 18.4.4
Parent bin: Protein modification > phosphorylation
Child terms with annotated genes: Protein modification > phosphorylation > CK protein kinase superfamily > protein kinase (CKL) (14); Protein modification > phosphorylation > CK protein kinase superfamily > protein kinase (MLK) (13)

Protein modification > phosphorylation > CK protein kinase superfamily > protein kinase (CKL) (14):
- Misin08G205100
- Misin06G242200
- Misin07G535500
- Misin02G194600
- Misin08G129000
- Misin07G410700
- Misin17G269600
- Misin05G259900
- Misin08G319300
- Misin16G260700
- Misin07G118900
- Misin12G147900
- Misin11G142700
- Misin01G202800

Protein modification > phosphorylation > CK protein kinase superfamily > protein kinase (MLK) (13):
Misin02G037200, Misin03G040300, Misin04G048900, Misin05G031500, Misin05G273600, Misin05G287100, Misin06G009400, Misin06G253700, Misin15G198700, Misin16G085300, Misin17G089300, MisinT075500, MisinT243000
